Polypeptide chain elongation in Plasticicumulans acidivorans

Class: Protein biosynthesis. Proteins placed by automatic annotation (unreviewed entries).

Other members. Genes: efp (C7443_101315, A0A317N107), efp (C7443_102521, A0A317N3X8)
